Thiamine metabolism - Rheinheimera sp. D18
KEGG pathway rhh00730
Organism: Rheinheimera sp. D18 (Prokaryotes > Bacteria > other Gammaproteobacteria > Rheinheimera)
Projected from a reference pathway through KEGG orthologs, so not all of it need apply to this organism.
Class: Metabolism > Metabolism of cofactors and vitamins

## Thiamine biosynthesis, prokaryotes, AIR (+ DXP/tyrosine) => TMP/TPP (module M00127, partly present)
Step 1: Sulfur-carrier protein => Adenylyl-[sulfur-carrier protein]. Reaction R07459. No gene is listed for this step.
Step 2: Adenylyl-[sulfur-carrier protein] => Thiocarboxy-[sulfur-carrier protein]. [Enzyme]-S-sulfanylcysteine + Adenylyl-[sulfur-carrier protein] + Reduced acceptor <=> AMP + Thiocarboxy-[sulfur-carrier protein] + [Enzyme]-cysteine + Acceptor (R07461, EC 2.8.1.4). Catalysed by tRNA uracil 4-sulfurtransferase: thiI (E0Z06_05340).
Step 3: New starting compound: L-Tyrosine => Iminoglycine. L-Tyrosine + S-Adenosyl-L-methionine + Reduced acceptor <=> Iminoglycine + 4-Cresol + 5'-Deoxyadenosine + L-Methionine + Acceptor (R10246, EC 4.1.99.19). Catalysed by 2-iminoacetate synthase: thiH (E0Z06_06850).
Step 4: 1-Deoxy-D-xylulose 5-phosphate + Iminoglycine + Thiocarboxy-[sulfur-carrier protein] => 2-[(2R,5Z)-2-Carboxy-4-methylthiazol-5(2H)-ylidene]ethyl phosphate. 1-Deoxy-D-xylulose 5-phosphate + Iminoglycine + Thiocarboxy-[sulfur-carrier protein] <=> 2-[(2R,5Z)-2-Carboxy-4-methylthiazol-5(2H)-ylidene]ethyl phosphate + Sulfur-carrier protein + 2 H2O (R10247, EC 2.8.1.10). Catalysed by thiazole synthase: E0Z06_06855.
Step 5: 2-[(2R,5Z)-2-Carboxy-4-methylthiazol-5(2H)-ylidene]ethyl phosphate => 2-(2-Carboxy-4-methylthiazol-5-yl)ethyl phosphate. Reaction R09977. No gene is listed for this step.
Step 6: New starting compound: Aminoimidazole ribotide => 4-Amino-2-methyl-5-(phosphooxymethyl)pyrimidine. Aminoimidazole ribotide + S-Adenosyl-L-methionine <=> 4-Amino-2-methyl-5-(phosphooxymethyl)pyrimidine + 5'-Deoxyadenosine + L-Methionine + Formate + CO (R03472, EC 4.1.99.17). Catalysed by phosphomethylpyrimidine synthase: thiC (E0Z06_06870).
Step 7: 4-Amino-2-methyl-5-(phosphooxymethyl)pyrimidine => 4-Amino-5-hydroxymethyl-2-methylpyrimidine diphosphate. ATP + 4-Amino-2-methyl-5-(phosphooxymethyl)pyrimidine <=> ADP + 4-Amino-5-hydroxymethyl-2-methylpyrimidine diphosphate (R04509, EC 2.7.4.7). Catalysed by hydroxymethylpyrimidine kinase / phosphomethylpyrimidine kinase / thiamine-phosphate diphosphorylase: E0Z06_06865.
Step 8: 4-Amino-5-hydroxymethyl-2-methylpyrimidine diphosphate + 2-(2-Carboxy-4-methylthiazol-5-yl)ethyl phosphate => Thiamin monophosphate. 4-Amino-5-hydroxymethyl-2-methylpyrimidine diphosphate + 2-(2-Carboxy-4-methylthiazol-5-yl)ethyl phosphate <=> Thiamin monophosphate + Diphosphate + CO2 (R10712, EC 2.5.1.3). Catalysed by hydroxymethylpyrimidine kinase / phosphomethylpyrimidine kinase / thiamine-phosphate diphosphorylase: E0Z06_06865.
Step 9: Thiamin monophosphate => Thiamin diphosphate. ATP + Thiamin monophosphate <=> ADP + Thiamin diphosphate (R00617, EC 2.7.4.16). Catalysed by thiamine-monophosphate kinase: thiL (E0Z06_05300).

## Thiamine salvage pathway, HMP/HET => TMP (module M00899, partly present)
Step 1: 5-(2-Hydroxyethyl)-4-methylthiazole => 4-Methyl-5-(2-phosphooxyethyl)thiazole. Reaction R04448. No gene is listed for this step.
Step 2: New starting compound: 4-Amino-5-hydroxymethyl-2-methylpyrimidine => 4-Amino-2-methyl-5-(phosphooxymethyl)pyrimidine. ATP + 4-Amino-5-hydroxymethyl-2-methylpyrimidine <=> ADP + 4-Amino-2-methyl-5-(phosphooxymethyl)pyrimidine (R03471, EC 2.7.1.49). Catalysed by hydroxymethylpyrimidine kinase / phosphomethylpyrimidine kinase / thiamine-phosphate diphosphorylase: E0Z06_06865.
Step 3: 4-Amino-2-methyl-5-(phosphooxymethyl)pyrimidine => 4-Amino-5-hydroxymethyl-2-methylpyrimidine diphosphate. Reaction R04509 (E0Z06_06865), as in step 7 of module M00127.
Step 4: 4-Amino-5-hydroxymethyl-2-methylpyrimidine diphosphate + 4-Methyl-5-(2-phosphooxyethyl)thiazole => Thiamin monophosphate. 4-Amino-5-hydroxymethyl-2-methylpyrimidine diphosphate + 4-Methyl-5-(2-phosphooxyethyl)thiazole <=> Diphosphate + Thiamin monophosphate (R03223, EC 2.5.1.3). Catalysed by hydroxymethylpyrimidine kinase / phosphomethylpyrimidine kinase / thiamine-phosphate diphosphorylase: E0Z06_06865.

## Further reactions
Thiamin monophosphate => Thiamine. Thiamin monophosphate + H2O <=> Thiamine + Orthophosphate (R02135, EC 3.1.3.1, 3.1.3.100). Catalysed by alkaline phosphatase: E0Z06_05590; ribosome biogenesis GTPase / thiamine phosphate phosphatase: rsgA (E0Z06_12330).
Thiamin diphosphate => Thiamin monophosphate. Thiamin diphosphate + H2O <=> Thiamin monophosphate + Orthophosphate (R00615, EC 3.6.1.-). Catalysed by ribosome biogenesis GTPase / thiamine phosphate phosphatase: rsgA.
Thiamin diphosphate => Thiamin triphosphate. Thiamin diphosphate + ADP <=> Thiamin triphosphate + AMP (R11319, EC 2.7.4.3). Catalysed by adenylate kinase: E0Z06_11325.
D-Glyceraldehyde 3-phosphate + Pyruvate => 1-Deoxy-D-xylulose 5-phosphate. Pyruvate + D-Glyceraldehyde 3-phosphate <=> 1-Deoxy-D-xylulose 5-phosphate + CO2 (R05636, EC 2.2.1.7). Catalysed by 1-deoxy-D-xylulose-5-phosphate synthase: E0Z06_05315.
[Enzyme]-cysteine + L-Cysteine => [Enzyme]-S-sulfanylcysteine. [Enzyme]-cysteine + L-Cysteine <=> [Enzyme]-S-sulfanylcysteine + L-Alanine (R07460, EC 2.8.1.7). Catalysed by cysteine desulfurase: E0Z06_12710, E0Z06_13785, E0Z06_08555.

## Compounds on the reference map, across all species
NAD+; Pyridoxal phosphate; Pyruvate; Glycine; Thiamin diphosphate; L-Tyrosine; L-Cysteine; D-Glyceraldehyde 3-phosphate; Thiamine; Thiamin monophosphate; 4-Amino-5-hydroxymethyl-2-methylpyrimidine; Thiamine acetic acid; Thiamin triphosphate; Aminoimidazole ribotide; 5-(2-Hydroxyethyl)-4-methylthiazole; 4-Methyl-5-(2-phosphooxyethyl)thiazole; 4-Amino-2-methyl-5-(phosphooxymethyl)pyrimidine; 4-Amino-5-hydroxymethyl-2-methylpyrimidine diphosphate; Thiamine aldehyde; 1-Deoxy-D-xylulose 5-phosphate; Iminoglycine; Sulfur-carrier protein; [Enzyme]-cysteine; [Enzyme]-S-sulfanylcysteine; Adenylyl-[sulfur-carrier protein]; Thiocarboxy-[sulfur-carrier protein]; N-Formyl-4-amino-5-aminomethyl-2-methylpyrimidine; 2-[(2R,5Z)-2-Carboxy-4-methylthiazol-5(2H)-ylidene]ethyl phosphate; 2-(2-Carboxy-4-methylthiazol-5-yl)ethyl phosphate; 4-Amino-5-aminomethyl-2-methylpyrimidine; ADP-5-ethyl-4-methylthiazole-2-carboxylate

## Related pathways
Glycolysis / Gluconeogenesis; Purine metabolism; Glycine, serine and threonine metabolism; Cysteine and methionine metabolism; Phenylalanine, tyrosine and tryptophan biosynthesis; Vitamin B6 metabolism
